Oscillatoria_sp__PCC_6506__Oscillatoria_sp__PCC_9029_net_KBase_model (jackmeersman/ComputationalBiologyResearch): Lysine degradation
Organism: Kamptonema sp. PCC 6506
4 reactions and 4 genes.
The model file names no subsystems; reactions are grouped by the subsystem or pathway that their identifiers have in BiGG, VMH, KEGG or MetaCyc, so a group may be only a fragment of its pathway.

reaction | equation | compartment | EC | gene rule | PMID
6-Amino-2-oxohexanoate cyclation | 2-Oxo-6-aminocaproate => H2O + H+ + delta1-Piperideine-2-carboxylate | cytosol_0 | - | unknown gene | -
Butanoyl-CoA:(acceptor) 2,3-oxidoreductase | NADH + H+ + Crotonyl-CoA => NAD + Butyryl-CoA | cytosol_0 | 1.3.1.44, 1.3.8.1 | kb|g.595.peg.5080 or kb|g.595.peg.5910 | -
N2 D 1 carboxylethyl L lysine NADP oxidoreductase L lysine forming | H2O + NADP + Lysopine <=> NADPH + Pyruvate + L-Lysine + H+ | cytosol_0 | 1.5.1.16 | kb|g.595.peg.1878 | -
L-Lysine 2,3-aminomutase | L-Lysine <=> L-beta-Lysine | cytosol_0 | 5.4.3.2 | kb|g.595.peg.2866 | -

Genes: kb|g.595.peg.2866, kb|g.595.peg.5080, kb|g.595.peg.5910, kb|g.595.peg.1878